Lipoprotein biosynthesis (signal peptide cleavage) in Sphingomonas parapaucimobilis NBRC 15100

Class: Protein modification. Proteins placed by automatic annotation (unreviewed entries).

Other members. Genes: lspA (SP5_072_00090, A0A0A1W9X5)
